A KEGG organism pathway
Organism: Streptococcus porcinus (Prokaryotes > Bacteria > Bacilli > Streptococcus)
Projected from a reference pathway through KEGG orthologs, so not all of it need apply to this organism.

## Interactions and regulation (reference wiring, genes placed by orthology)
* Key: -> activation, -| inhibition, => induced expression, =| repressed expression, --- binding, -+- dissociation, ..> indirect effect, -/- lost interaction, ... state change.
* Orthophosphate is linked to the complex of pstB3_1/pstB3_2/pstB3_3 + pstA_1/pstA_2 + pstC_1/pstC_2 + pstS_1/pstS_2 (relation type not given)
* L-Glutamine is linked to the complex of artM + glnP_2 (relation type not given)
* L-Aspartate/L-Glutamate/L-Glutamine is linked to the complex of peb1A + yecS_2/yecS_3 + glnQ_2 (relation type not given)
* Hemine is linked to the complex of macB_1 + NCTC10925_00197 [hrtB] (relation type not given)
* Spermidine/Putrescine is linked to the complex of potA_2 + potB + potC + potD (relation type not given)
* Fe3+ is linked to the complex of malK + modB + NCTC10925_00494 [afuA] (relation type not given)
* L-Cystine is linked to the complex of tcyN + yecS_1/yxeN + yckB/tcyA_1/tcyA_2 (relation type not given)
* Maltose/Maltodextrin is linked to msmK (relation type not given)
* Betaine/Choline/L-Proline is linked to the complex of proV_3 + proW (relation type not given)
* Betaine/Choline/L-Proline is linked to the complex of proV_1/proV_2 + opuCB/yehW_1/yehW_2 + opuCC/opuCB (relation type not given)
* Galactose oligosaccharide/Cyclomaltodextrin/Maltodextrin is linked to the complex of msmK + malG + malF + malX (relation type not given)
* L-Lysine is linked to the complex of glnQ2 + glnP_1 (relation type not given)
* L-Valine/L-Leucine/L-Isoleucine is linked to the complex of livF + lptB_3 + rbsC_2 + livH + braC (relation type not given)
* Bacitracin is linked to the complex of lolD_2 + NCTC10925_00946 [braE] (relation type not given)
* Melibiose/Raffinose/Isomaltotriose is linked to msmK (relation type not given)
* Mannitol/D-Sorbitol is linked to msmK (relation type not given)
* D-Methionine is linked to the complex of metN + metP + metQ (relation type not given)
* Sucrose/Maltose/alpha,alpha-Trehalose is linked to msmK (relation type not given)
* Oligopeptide is linked to the complex of gsiA_2/dppF + oppD_1/oppD_2 + oppC/dppC + dppB/oppB + bug4/dppA_2 (relation type not given)
* Cellobiose is linked to msmK (relation type not given)
* alpha-1,5-L-Arabinobiose/alpha-1,5-L-Arabinotriose/alpha-1,5-L-Arabinotetraose is linked to msmK (relation type not given)
* Chitobiose is linked to msmK (relation type not given)
* D-Glucose/D-Mannose is linked to msmK (relation type not given)
* Adenosine/Inosine/Uridine is linked to the complex of tmpC + NCTC10925_00914 [nupC] + xylG + mglC (relation type not given)
* Zinc cation is linked to the complex of yusV + adcB + adcA_1/adcA_2 (relation type not given)
* Fe2+/Fe3+/Copper is linked to the complex of mtsB + mntB + mtsA (relation type not given)
* AI-2/D-Ribose/D-Xylose is linked to the complex of rbsA + rbsC_1 + rbsB (relation type not given)
* Biotin is linked to bioY (relation type not given)
* Biotin is linked to the complex of ecfT/cbiQ3/NCTC10925_01035 [ecfT] + cbiO_2 + bioY + cbiO_1 (relation type not given)

## Genes
* NCTC10925_00494: Sip11 [K02012]
* modB (NCTC10925_00496): ABC transporter, permease protein [K02011]
* malK (NCTC10925_00495): ABC transporter, ATP-binding protein [K02010; EC 7.2.2.7]
* potD (NCTC10925_01017): spermidine/putrescine extracellular binding protein [K11069]
* potC (NCTC10925_01018): spermidine/putrescine ABC transporter permease [K11070]
* potB (NCTC10925_01019): spermidine/putrescine ABC transporter permease [K11071]
* potA_2 (NCTC10925_01020): spermidine/putrescine transport ATP-binding protein [K11072; EC 7.6.2.11]
* proW (NCTC10925_01817): glycine-betaine binding permease [K02001, K02002]
* proV_3 (NCTC10925_01818): glycine betaine transport ATP-binding protein [K02000; EC 7.6.2.9]
* opuCC (NCTC10925_00324): ABC transporter [K05845]
* opuCB (NCTC10925_00990): putative ABC transporter [K05845, K05846]
* yehW_1 (NCTC10925_00323): Osmotically activated L-carnitine/choline ABC transporter, permease protein OpuCD [K05846]
* yehW_2 (NCTC10925_00325): osmoprotectant ABC transporter [K05846]
* proV_1 (NCTC10925_00326): Osmotically activated L-carnitine/choline ABC transporter, ATP-binding protein OpuCA [K05847; EC 7.6.2.9]
* proV_2 (NCTC10925_00991): glycine betaine ABC transporter ATP-binding protein [K05847; EC 7.6.2.9]
* msmK (NCTC10925_00309): Multiple sugar-binding transport ATP-binding protein msmK [K10112; EC 7.5.2.-]
* malX (NCTC10925_00729): maltose/maltodextrin-binding protein [K15770]
* malF (NCTC10925_00728): maltose/maltodextrin ABC transport system permease [K15771]
* malG (NCTC10925_00727): maltose transport system permease [K15772]
* tmpC (NCTC10925_00911): lipoprotein [K07335]
* mglC (NCTC10925_00913): ABC transporter permease [K23535]
* NCTC10925_00914: ABC transporter permease [K23536]
* xylG (NCTC10925_00912): ABC transporter, ATP-binding protein [K23537]
* rbsB (NCTC10925_00523): Ribose ABC transport system, periplasmic ribose-binding protein RbsB (TC 3.A.1.2.1) [K10439]
* rbsC_1 (NCTC10925_00522): ribose ABC transporter permease [K10440]
* rbsA (NCTC10925_00521): ribose transport ATP-binding protein RbsA [K10441; EC 7.5.2.7]
* rbsD (NCTC10925_00520): D-ribose pyranase [K06726; EC 5.4.99.62]
* pstS_1 (NCTC10925_00896): phosphate ABC transporter extracellular phosphate-binding lipoprotein [K02040]
* pstS_2 (NCTC10925_01291): lipoprotein [K02040]
* pstC_1 (NCTC10925_00897): phosphate transport system permease protein [K02037]
* pstC_2 (NCTC10925_01290): ABC transporter permease [K02037]
* pstA_1 (NCTC10925_00898): phosphate ABC transporter permease [K02038]
* pstA_2 (NCTC10925_01289): phosphate ABC transporter, permease protein [K02038]
* pstB3_1 (NCTC10925_00899): Phosphate transport ATP-binding protein pstB2 [K02036; EC 7.3.2.1]
* pstB3_2 (NCTC10925_00900): phosphate import ATP-binding protein 1 [K02036; EC 7.3.2.1]
* pstB3_3 (NCTC10925_01288): phosphate import ATP-binding protein 3 [K02036; EC 7.3.2.1]
* glnP_2 (NCTC10925_00720): glutamine ABC transporter glutamine-binding protein/permease [K10036, K10037]
* artM (NCTC10925_00719): glutamine transport ATP-binding protein GlnQ [K10038; EC 7.4.2.1]
* peb1A (NCTC10925_01312): glutamine-binding protein [K10039]
* yecS_2 (NCTC10925_01313): amino acid ABC transporter permease [K10040]
* yecS_3 (NCTC10925_01314): amino acid ABC transporter permease [K10040]
* glnQ_2 (NCTC10925_01311): glutamine transporter, ATP-binding protein 4 [K10041; EC 7.4.2.1]
* yckB (NCTC10925_00840): extracellular solute-binding protein [K02424]
* tcyA_1 (NCTC10925_01485): extracellular solute-binding protein [K02424]
* tcyA_2 (NCTC10925_01540): extracellular solute-binding protein [K02424]
* yecS_1 (NCTC10925_00841): transport system membrane protein [K10009]
* yxeN (NCTC10925_01539): ABC transporter permease [K10009]
* tcyN (NCTC10925_01538): arginine ABC transporter, ATP-binding protein ArtM [K10010; EC 7.4.2.1]
* glnP_1 (NCTC10925_00411): glutamine ABC transporter glutamine-binding protein/permease [K17073]
* glnQ2 (NCTC10925_00410): glutamine ABC transporter ATP-binding protein 2 [K17076]
* braC (NCTC10925_01417): branched-chain amino acid ABC transporter amino acid-binding protein [K01999]
* livH (NCTC10925_01416): branched-chain amino acid ABC transporter permease [K01997]
* rbsC_2 (NCTC10925_01415): branched-chain amino acid ABC transporter permease [K01998]
* lptB_3 (NCTC10925_01414): branched-chain amino acid transport ATP-binding protein [K01995]
* livF (NCTC10925_01413): branched-chain amino acid transport ATP-binding protein [K01996]
* metQ (NCTC10925_01484): ABC transporter substrate-binding protein [K02073]
* metP (NCTC10925_01481): D-methionine transport system permease [K02072]
* metN (NCTC10925_01482): D-methionine transport ATP-binding protein [K02071]
* bug4 (NCTC10925_00433): secretion protein Bug4 [K15580]
* dppA_2 (NCTC10925_01743): peptide binding protein [K15580]
* dppB (NCTC10925_00434): oligopeptide transporter permease [K15581]
* oppB (NCTC10925_01742): oligopeptide transport system permease [K15581]
* oppC (NCTC10925_00435): oligopeptide transporter permease protein [K15582]
* dppC (NCTC10925_01741): di-tripeptide transporter permease [K15582]
* oppD_1 (NCTC10925_00436): oligopeptide transport ATP-binding protein OppD [K15583]
* oppD_2 (NCTC10925_01740): Oligopeptide transport ATP-binding protein oppD [K15583]
* gsiA_2 (NCTC10925_00437): oligopeptide transporter ATP-binding protein [K10823]
* dppF (NCTC10925_01739): di-tripeptide transporter ATP-binding protein [K10823]
* adcA_1 (NCTC10925_00260): Laminin-binding surface protein [K09815]
* adcA_2 (NCTC10925_01212): zinc-binding protein AdcA [K09815]
* adcB (NCTC10925_00134): high-affinity zinc uptake system membrane protein [K09816]
* yusV (NCTC10925_00133): ABC transporter ATP-binding protein [K09817; EC 7.2.2.20]
* mtsA (NCTC10925_01374): MtsA [K11704]
* mntB (NCTC10925_01372): metal cation ABC transporter membrane protein [K11705]
* mtsB (NCTC10925_01373): manganese transporter ATP-binding protein [K11706]
* bioY (NCTC10925_01810): BioY family protein [K03523]
* ecfT (NCTC10925_00368): transport protein [K16785]
* NCTC10925_01035: cobalt transport protein [K16785]
* cbiQ3 (NCTC10925_01922): cobalt/nickel transport system permease protein [K16785]
* cbiO_2 (NCTC10925_01924): cobalt transporter ATP-binding subunit [K16786; EC 7.-.-.-]
* cbiO_1 (NCTC10925_01923): cobalt transporter ATP-binding subunit [K16787; EC 7.-.-.-]
* NCTC10925_00197: efflux ABC transporter, permease protein [K09813]
* macB_1 (NCTC10925_00198): ABC transporter, ATP-binding protein [K09814; EC 7.6.2.-]
* nsuE (NCTC10925_00691): lantibiotic protection ABC transporter permease [K20491]
* nsuG (NCTC10925_00692): immunity membrane protein [K20492]
* ecsA_1 (NCTC10925_00690): Lantibiotic transport ATP-binding protein SrtF [K20490]
* NCTC10925_00946: transporter permease [K19084]
* lolD_2 (NCTC10925_00945): ABC transporter ATP-binding protein [K19083]
* ftsX (NCTC10925_01224): putative cell division protein FtsX [K09811]
* ftsE (NCTC10925_01225): cell division ATP-binding protein [K09812]
* msbA (NCTC10925_01032): lipid A export ATP-binding/permease msbA [K14698; EC 7.-.-.-]
* NCTC10925_01031: ABC transporter ATP-binding protein [K14699; EC 7.-.-.-]
* yheI_1 (NCTC10925_00528): ABC transporter ATP-binding protein/permease [K18889]
* yheH_1 (NCTC10925_00529): ABC transporter ATP-binding protein/permease [K18890]
* yheI_4 (NCTC10925_01794): ABC transporter ATP-binding protein [K18891]
* yheH_3 (NCTC10925_01793): ABC transporter, ATP-binding protein [K18892]
* yheI_2 (NCTC10925_01064): ATPase and permease component [K18216]
* yheH_2 (NCTC10925_01063): Lipid A export ATP-binding/permease protein msbA [K18217]
* cydD (NCTC10925_00129): ABC transporter ATP-binding protein [K16012]
* cydC (NCTC10925_00128): ABC transporter ATP-binding protein [K16013]
* yheS_4 (NCTC10925_01255): ABC transporter ATPase [K18231]

This pathway is ABC transporters - Streptococcus porcinus.
KEGG pathway spoc02010
Class: Environmental Information Processing > Membrane transport
